A KEGG organism pathway
Organism: Bipolaris zeicola (Eukaryotes > Fungi > Ascomycetes > Dothideomycetes)
The steps and any description are KEGG's general ones. This genome's genes are matched to them by orthology.

[Interactions and regulation (reference wiring, genes placed by orthology)]
* D-Glucose is linked to COCCADRAFT_107152 [GNAI]/COCCADRAFT_3571 [GNAI]/COCCADRAFT_91850 [GNAI] (relation type not given).
* COCCADRAFT_107152 [GNAI]/COCCADRAFT_3571 [GNAI]/COCCADRAFT_91850 [GNAI] activates COCCADRAFT_1769 [adenylate cyclase].
* COCCADRAFT_29560 [KRAS]/COCCADRAFT_80731 [KRAS]/COCCADRAFT_8777 [KRAS] activates COCCADRAFT_1769 [adenylate cyclase].
* COCCADRAFT_6591 [HRAD1] binds COCCADRAFT_2904 [HRAD17].
* The complex of COCCADRAFT_32627 [MAD2] + COCCADRAFT_37947 [MAD1] inhibits the complex of COCCADRAFT_144 [APC1] group (COCCADRAFT_144 [APC1], COCCADRAFT_35223 [APC2], COCCADRAFT_83325 [APC3], COCCADRAFT_312 [APC4], COCCADRAFT_81919 [APC5], COCCADRAFT_8599 [APC6], COCCADRAFT_102774 [APC8], COCCADRAFT_105502 [APC10], COCCADRAFT_82048 [APC11]) + COCCADRAFT_101051 [CDC20].
* COCCADRAFT_108052 [PKA]/COCCADRAFT_2530 [PKA] activates COCCADRAFT_26917 [EFG1]/COCCADRAFT_73688 [EFG1] by phosphorylation.
* COCCADRAFT_3922 [ESP1] inhibits the complex of COCCADRAFT_81536 [REC8] + COCCADRAFT_101482 [STAG1_2] and COCCADRAFT_34970 [CDC14].
* COCCADRAFT_3922 [ESP1] inhibits the complex of COCCADRAFT_81536 [REC8] + COCCADRAFT_101482 [STAG1_2].
* COCCADRAFT_108052 [PKA]/COCCADRAFT_2530 [PKA] inhibits COCCADRAFT_10040 [RIM15] by phosphorylation.
* COCCADRAFT_82427 [CDC6] binds COCCADRAFT_104105 [ORC1] group (COCCADRAFT_104105 [ORC1], COCCADRAFT_104181 [ORC2], COCCADRAFT_2309 [ORC3], COCCADRAFT_87869 [ORC4], COCCADRAFT_88635 [ORC5], COCCADRAFT_26288 [ORC6]).
* COCCADRAFT_104105 [ORC1] group binds COCCADRAFT_5094 [MCM5] group (COCCADRAFT_5094 [MCM5], COCCADRAFT_82618 [MCM7], COCCADRAFT_1226 [MCM4], COCCADRAFT_100292 [MCM2], COCCADRAFT_27743 [MCM3], COCCADRAFT_25270 [MCM6]).
* COCCADRAFT_110434 [IME2] activates COCCADRAFT_38860 [NDT80] by phosphorylation.
* COCCADRAFT_38860 [NDT80] induces expression of COCCADRAFT_37922 [CLB3_4].
* The complex of COCCADRAFT_86769 [PPP2R5] + COCCADRAFT_95323 [PPP2R1]/COCCADRAFT_4062 [PPP2C] indirectly activates COCCADRAFT_81536 [REC8].
* COCCADRAFT_27827 [CDC45] binds COCCADRAFT_5094 [MCM5] group.
* The complex of COCCADRAFT_85936 [CDC7] + COCCADRAFT_87380 [DBF4] activates COCCADRAFT_5094 [MCM5] group by phosphorylation.

[Genes]
* COCCADRAFT_9478: hypothetical protein [K07203; EC 2.7.11.1]
* COCCADRAFT_9004: hypothetical protein [K06648]
* COCCADRAFT_22482: hypothetical protein [K08139]
* COCCADRAFT_25430: hypothetical protein [K08139]
* COCCADRAFT_27664: hypothetical protein [K08139]
* COCCADRAFT_32604: hypothetical protein [K08139]
* COCCADRAFT_37030: hypothetical protein [K08139]
* COCCADRAFT_90855: hypothetical protein [K08139]
* COCCADRAFT_9516: hypothetical protein [K08139]
* COCCADRAFT_9768: hypothetical protein [K08139]
* COCCADRAFT_6817: hypothetical protein [K12761; EC 2.7.11.1]
* COCCADRAFT_107152: hypothetical protein [K04630]
* COCCADRAFT_3571: hypothetical protein [K04630]
* COCCADRAFT_91850: hypothetical protein [K04630]
* COCCADRAFT_29560: hypothetical protein [K07827]
* COCCADRAFT_80731: hypothetical protein [K07827]
* COCCADRAFT_8777: hypothetical protein [K07827]
* COCCADRAFT_1769: hypothetical protein [K01768; EC 4.6.1.1]
* COCCADRAFT_108052: hypothetical protein [K04345; EC 2.7.11.11]
* COCCADRAFT_2530: hypothetical protein [K04345; EC 2.7.11.11]
* COCCADRAFT_26917: hypothetical protein [K12763]
* COCCADRAFT_73688: hypothetical protein [K12763]
* COCCADRAFT_110434: hypothetical protein [K12765; EC 2.7.11.1]
* COCCADRAFT_82427: hypothetical protein [K02213]
* COCCADRAFT_104105: hypothetical protein [K02603]
* COCCADRAFT_104181: hypothetical protein [K02604]
* COCCADRAFT_2309: hypothetical protein [K02605]
* COCCADRAFT_87869: hypothetical protein [K02606]
* COCCADRAFT_88635: hypothetical protein [K02607]
* COCCADRAFT_26288: hypothetical protein [K02608]
* COCCADRAFT_100292: hypothetical protein [K02540; EC 5.6.2.3]
* COCCADRAFT_27743: hypothetical protein [K02541; EC 5.6.2.3]
* COCCADRAFT_1226: hypothetical protein [K02212; EC 5.6.2.3]
* COCCADRAFT_5094: hypothetical protein [K02209; EC 5.6.2.3]
* COCCADRAFT_25270: hypothetical protein [K02542; EC 5.6.2.3]
* COCCADRAFT_82618: hypothetical protein [K02210; EC 5.6.2.3]
* COCCADRAFT_27827: hypothetical protein [K06628]
* COCCADRAFT_85936: hypothetical protein [K02214; EC 2.7.11.1]
* COCCADRAFT_87380: hypothetical protein [K02309]
* COCCADRAFT_10040: hypothetical protein [K12767; EC 2.7.11.36]
* COCCADRAFT_2054: hypothetical protein [K10878]
* COCCADRAFT_38860: hypothetical protein [K12769]
* COCCADRAFT_37922: hypothetical protein [K06659]
* COCCADRAFT_34970: hypothetical protein [K06639; EC 3.1.3.16, 3.1.3.48]
* COCCADRAFT_104357: hypothetical protein [K06269; EC 3.1.3.16]
* COCCADRAFT_28411: hypothetical protein [K06269; EC 3.1.3.16]
* COCCADRAFT_1850: hypothetical protein [K03114; EC 2.7.11.1]
* COCCADRAFT_6591: hypothetical protein [K02830; EC 3.1.11.2]
* COCCADRAFT_2904: hypothetical protein [K06662]
* COCCADRAFT_4193: hypothetical protein [K02216; EC 2.7.11.1]
* COCCADRAFT_3922: hypothetical protein [K02365; EC 3.4.22.49]
* COCCADRAFT_81536: hypothetical protein [K12780]
* COCCADRAFT_101482: hypothetical protein [K06671]
* COCCADRAFT_32627: hypothetical protein [K02537]
* COCCADRAFT_37947: hypothetical protein [K06679]
* COCCADRAFT_144: hypothetical protein [K03348]
* COCCADRAFT_35223: hypothetical protein [K03349]
* COCCADRAFT_83325: hypothetical protein [K03350]
* COCCADRAFT_312: hypothetical protein [K03351]
* COCCADRAFT_81919: hypothetical protein [K03352]
* COCCADRAFT_8599: hypothetical protein [K03353]
* COCCADRAFT_102774: hypothetical protein [K03355]
* COCCADRAFT_105502: hypothetical protein [K03357]
* COCCADRAFT_82048: hypothetical protein [K03358]
* COCCADRAFT_101051: hypothetical protein [K03363]
* COCCADRAFT_7804: hypothetical protein [K02178; EC 2.7.11.1]
* COCCADRAFT_86769: hypothetical protein [K11584]
* COCCADRAFT_4062: hypothetical protein [K04382; EC 3.1.3.16]
* COCCADRAFT_95323: hypothetical protein [K03456]

The pathway described above: Meiosis - yeast - Bipolaris zeicola
KEGG pathway bze04113
Class: Cellular Processes > Cell growth and death

During meiosis, a single round of DNA replication is followed by two rounds of chromosome segregation, called meiosis I and meiosis II. At meiosis I, one pair of sister chromatids recombines with, then segregates from, its homologous pair, while the sister chromatids segregate from each other at meoisis II. In yeast, the switch to enter growth phase or meiosis phase is controlled by nutritional signals. At the onset of meiosis, nutritional signaling pathways converge on transcriptional regulation of Ime1. Ime1 is a transcriptional activator to promote expression of early meiosis-specific genes required for pre-meiotic DNA replication and meiotic recombination. Two of the early meiosis-specific genes, a transcriptional activator, Ndt80, and a CDK2 homolog, Ime2, are required for the transcription of middle meiosis-specific genes, which includes B-type cyclin genes and genes involved in spore wall formation. Polo-like kinase Cdc5, whose expression is activated by Ndt80, is required for the critical step in meiotic progression. Cdc5 regulates sister-kinetochore co-orientation by promoting the localization of Mam1 and Lrs4, components of the co-orientation complex, to kinetochores. Cdc5 also phosphorylates the meiotic cohesin subunit Rec8, which is essential for its cleavage and removal by separase. Moreover, Cdc5 promotes the release of protein phosphatase Cdc14 from the nuclezus, which is required for anaphase I spindle disassembly and exit from meiosis I. The centromeric protein Sgo1 is a key regulator of meiotic chromosome segregation. Sgo1 with PP2A may protect pericentromeric but not arm cohesion of sister chromatids during meiosis I. Sgo1 then disappears at meiosis II to allow sister chromatids to separate.
